Lipid IV(A) biosynthesis in Marinomonas alcarazii

Class: Glycolipid biosynthesis. Proteins placed by automatic annotation (unreviewed entries).

Sub-pathway: lipid IV(A) from (3R)-3-hydroxytetradecanoyl-[acyl-carrier-protein] and UDP-N-acetyl-alpha-D-glucosamine
Step 1 of 6: acyl-[acyl-carrier-protein]--UDP-N-acetylglucosamine O-acyltransferase (EC 2.3.1.129). Genes: lpxA (DFP75_11163, A0A318UQF5)
  a (3R)-hydroxyacyl-[ACP] + UDP-N-acetyl-alpha-D-glucosamine = a UDP-3-O-[(3R)-3-hydroxyacyl]-N-acetyl-alpha-D-glucosamine + holo-[ACP] [RHEA:67812]
Step 2 of 6: UDP-3-O-acyl-N-acetylglucosamine deacetylase (EC 3.5.1.108). Genes: lpxC (DFP75_101501, A0A318VDN2)
  a UDP-3-O-[(3R)-3-hydroxyacyl]-N-acetyl-alpha-D-glucosamine + H2O = a UDP-3-O-[(3R)-3-hydroxyacyl]-alpha-D-glucosamine + acetate [RHEA:67816]
Step 4 of 6: UDP-2,3-diacylglucosamine diphosphatase (EC 3.6.1.54). Genes: lpxH (DFP75_101760, A0A318VAA5)
  UDP-2-N,3-O-bis[(3R)-3-hydroxytetradecanoyl]-alpha-D-glucosamine + H2O = 2-N,3-O-bis[(3R)-3-hydroxytetradecanoyl]-alpha-D-glucosaminyl 1-phosphate + UMP + 2 H(+) [RHEA:25213]
Step 6 of 6: tetraacyldisaccharide 4'-kinase (EC 2.7.1.130). Genes: lpxK (DFP75_101813, A0A318V832)
  a lipid A disaccharide + ATP = a lipid IVA + ADP + H(+) [RHEA:67840]
